Organism: Ananas comosus
Source: MapMan bin assignment (PLAZA 5.0)

Genes assigned to this bin (2):
- LOC109710804 (ATP synthase subunit d, mitochondrial-like)
- LOC109710369 (ATP synthase subunit d, mitochondrial-like)

MapMan bin: Cellular respiration > oxidative phosphorylation > ATP synthase complex > membrane MF0 subcomplex > subunit d
Identifier: 2.4.6.1.4
Parent bin: Cellular respiration > oxidative phosphorylation > ATP synthase complex > membrane MF0 subcomplex
